Thymidylate biosynthesis in Candidatus Tachikawaea gelatinosa UwTKB

Genome GCF_000828815.1 (Gammaproteobacteria); 3 of 7 orthologous groups present.

- Dcd, dCTP deaminase (COG0717; EC 3.5.4.13): TGUWTKB_RS02540 (WP_041063288.1, 193 aa)
- Dut, dUTP pyrophosphatase (dUTPase) (COG0756; EC 3.6.1.23): TGUWTKB_RS02380 (WP_041063220.1, 151 aa)
- ThyA, Thymidylate synthase (COG0207; EC 2.1.1.45): TGUWTKB_RS00970 (WP_041062654.1, 265 aa)
Not found in this genome: NrdD (COG1328), Dut2 (COG4508), ThyX (COG1351), Tmk (COG0125)
